One subsystem of Lelliottia_amnigena_S4_bc4_testmultiplegenomes (TheMEMOLab/SalmonMicrobialGenomeAtlas_SMGA), a genome-scale metabolic model of Lelliottia amnigena: 8 reactions and 7 genes.
The model file names no subsystems; reactions are grouped by the subsystem or pathway that their identifiers have in BiGG, VMH, KEGG or MetaCyc, so a group may be only a fragment of its pathway.

- NADP+ + 5,6,7,8-Tetrahydrofolate <-> H+ + NADPH + 7,8-Dihydrofolate in the cytosol. 5 6 7 8 tetrahydrofolate NADP plus oxidoreductase (EC 1.5.1.3), encoded by Lelliottia_amnigena_S4_bc4__testmultiplegenomes.RAST.CDS.4313 or Lelliottia_amnigena_S4_bc4__testmultiplegenomes.RAST.CDS.3057.
- NADP+ + 7,8-Dihydrofolate <-> H+ + NADPH + Folate in the cytosol. dihydrofolate NADP plus oxidoreductase (EC 1.5.1.3), encoded by Lelliottia_amnigena_S4_bc4__testmultiplegenomes.RAST.CDS.4313 or Lelliottia_amnigena_S4_bc4__testmultiplegenomes.RAST.CDS.3057.
- NADP+ + 5-Methyltetrahydrofolate <-> H+ + NADPH + 5,10-Methylenetetrahydrofolate in the cytosol. 5 methyltetrahydrofolate NADP plus oxidoreductase (EC 1.5.1.20), encoded by Lelliottia_amnigena_S4_bc4__testmultiplegenomes.RAST.CDS.2250.
- NADP+ + 5,10-Methylenetetrahydrofolate <-> NADPH + 5,10-Methenyltetrahydrofolate in the cytosol. 5 10 methylenetetrahydrofolate NADP plus oxidoreductase (EC 1.5.1.5), encoded by Lelliottia_amnigena_S4_bc4__testmultiplegenomes.RAST.CDS.3426.
- H2O + 5,10-Methenyltetrahydrofolate <-> H+ + 10-Formyltetrahydrofolate in the cytosol. 5 10 Methenyltetrahydrofolate 5 hydrolase decyclizing (EC 3.5.4.9), encoded by Lelliottia_amnigena_S4_bc4__testmultiplegenomes.RAST.CDS.3426.
- H2O + 5,10-Methenyltetrahydrofolate <-> H+ + 5-Formyltetrahydrofolate in the cytosol. S Aminomethyldihydrolipoylprotein 6S tetrahydrofolate aminomethyltransferase ammonia forming (EC 2.1.2.10), encoded by Lelliottia_amnigena_S4_bc4__testmultiplegenomes.RAST.CDS.1126.
- ATP + 5-Formyltetrahydrofolate -> ADP + Phosphate + 5,10-Methenyltetrahydrofolate in the cytosol. 5 Formyltetrahydrofolate cyclo ligase ADP forming (EC 6.3.3.2), encoded by Lelliottia_amnigena_S4_bc4__testmultiplegenomes.RAST.CDS.1497.
- 2 H+ + 5,6,7,8-Tetrahydrofolate + N2-Formyl-N1-(5-phospho-D-ribosyl)glycinamide <-> H2O + 5,10-Methenyltetrahydrofolate + N1-(5-Phospho-D-ribosyl)glycinamide in the cytosol. R04326 (EC 2.1.2.2), encoded by Lelliottia_amnigena_S4_bc4__testmultiplegenomes.RAST.CDS.1080.

Subsystem: One carbon pool by folate